Phospholipid metabolism in Mycobacterium liflandii 128FXT

Class: Lipid metabolism. Proteins placed by automatic annotation (unreviewed entries).

Other members. Genes: pgsA3 (MULP_02135, L7V6D8), pgsA2 (MULP_02447, L7V720)
